Organism: Bradyrhizobium frederickii. Proteins placed by automatic annotation (unreviewed entries).

Other members. Genes: lspA (E4K66_22555, A0A4Y9KZK5)

Pathway: lipoprotein biosynthesis (signal peptide cleavage) (protein modification) in Bradyrhizobium frederickii.
